MapMan bin: RNA processing > mRNA silencing > transacting siRNA pathway > regulatory protein (CLSY3/4)
Species: Lotus japonicus
Database: MapMan bin assignment (PLAZA 5.0)
Identifier: 16.9.1.2
Parent bin: RNA processing > mRNA silencing > transacting siRNA pathway

Genes assigned to this bin (3):
- Lj1g0025431
- Lj2g0024507
- Lj6g0006147
